One subsystem of EMBL GEMs Porticoccus hydrocarbonoclasticus MCTG13d, a genome-scale metabolic model of Porticoccus hydrocarbonoclasticus MCTG13d: 6 reactions and 5 genes.
The model file names no subsystems; reactions are grouped by the subsystem or pathway that their identifiers have in BiGG, VMH, KEGG or MetaCyc, so a group may be only a fragment of its pathway.

1. Glucose 6 phosphate isomerase, EC 5.3.1.9
   D-Glucose 6-phosphate <=> Beta D glucose 6 phosphate  (cytosol)
   Genes: pgi

2. Ribose-5-phosphate isomerase, EC 5.3.1.6
   Alpha-D-Ribose 5-phosphate <=> D-Ribulose 5-phosphate  (cytosol)
   Genes: rpiA

3. Ribulose 5-phosphate 3-epimerase, EC 5.1.3.1
   D-Ribulose 5-phosphate <=> D-Xylulose 5-phosphate  (cytosol)
   Genes: rpe

4. Transketolase, EC 2.2.1.1
   Alpha-D-Ribose 5-phosphate + D-Xylulose 5-phosphate <=> Glyceraldehyde 3-phosphate + Sedoheptulose 7-phosphate  (cytosol)
   Genes: tkt

5. Transaldolase, EC 2.2.1.2
   Glyceraldehyde 3-phosphate + Sedoheptulose 7-phosphate <=> D-Erythrose 4-phosphate + D-Fructose 6-phosphate  (cytosol)
   Genes: tal

6. Transketolase, EC 2.2.1.1
   D-Erythrose 4-phosphate + D-Xylulose 5-phosphate <=> D-Fructose 6-phosphate + Glyceraldehyde 3-phosphate  (cytosol)
   Genes: tkt

Genes: pgi, rpe, rpiA, tal, tkt

Subsystem: Pentose phosphate pathway